Organism: Pseudopedobacter saltans DSM 12145. Proteins placed by automatic annotation (unreviewed entries).

Sub-pathway: menaquinol from 1,4-dihydroxy-2-naphthoate
Step 2 of 2: demethylmenaquinone methyltransferase (EC 2.1.1.163). Genes: menG (Pedsa_1965, F0S9W0)
  a 2-demethylmenaquinol + S-adenosyl-L-methionine = a menaquinol + S-adenosyl-L-homocysteine + H(+) [RHEA:42640]

Not placed at a step:
Member: futalosine hydrolase (EC 3.2.2.26). Genes: mqnB (Pedsa_2886, F0S8G1)
  futalosine + H2O = dehypoxanthine futalosine + hypoxanthine [RHEA:25904]
Member: aminodeoxyfutalosine synthase (EC 2.5.1.120). Genes: mqnE (Pedsa_1153, F0SCC5)
  3-[(1-carboxyvinyl)-oxy]benzoate + S-adenosyl-L-methionine + H2O = 6-amino-6-deoxyfutalosine + hydrogencarbonate + L-methionine + H(+) [RHEA:33075]
Member: 5,8-dihydroxy-2-naphthoate synthase (EC 4.1.99.29). Genes: mqnD (Pedsa_2887, F0S8G2)
  cyclic dehypoxanthinylfutalosinate = 1,4-dihydroxy-6-naphthoate + dihydroxyacetone [RHEA:33087]
Member: chorismate dehydratase (EC 4.2.1.151). Genes: mqnA (Pedsa_1151, F0SCC3)
  chorismate = 3-[(1-carboxyvinyl)-oxy]benzoate + H2O [RHEA:40051]

Pathway: menaquinone biosynthesis (quinol/quinone metabolism) in Pseudopedobacter saltans DSM 12145.
